Glycerol degradation via glycerol kinase pathway in Pseudoteredinibacter isoporae

Class: Polyol metabolism. Proteins placed by automatic annotation (unreviewed entries).

Sub-pathway: sn-glycerol 3-phosphate from glycerol
Step 1 of 1: glycerol kinase (EC 2.7.1.30). Genes: glpK (HNR48_001659, A0A7X0JU04)
  glycerol + ATP = sn-glycerol 3-phosphate + ADP + H(+) [RHEA:21644]
